Organism: Mus musculus
Source: Rat Genome Database disease ontology annotations
Evidence codes: ISO sequence orthology

Genes annotated directly (5):
- Aldh2 (aldehyde dehydrogenase 2, mitochondrial): ISO from CTD PMID:26711020
- Ankk1 (ankyrin repeat and kinase domain containing 1): ISO PMID:18669994
- Drd2 (dopamine receptor D2): ISO PMID:18669994
- Foxo4 (forkhead box O4): ISO PMID:23292333
- Hectd4 (HECT domain E3 ubiquitin protein ligase 4): ISO from CTD PMID:35713687

Further genes annotated to more specific terms (46):
- Grin2b (glutamate receptor, ionotropic, NMDA2B (epsilon 2))
- Prl (prolactin)
- Mir326 (microRNA 326)
- Slc25a12 (solute carrier family 25 (mitochondrial carrier, Aralar), member 12)
- Cat (catalase)
- Hdac2 (histone deacetylase 2)
- Pdyn (prodynorphin)
- Crhr1 (corticotropin releasing hormone receptor 1)
- Pten (phosphatase and tensin homolog)
- Per2 (period circadian clock 2)
- Igf1r (insulin-like growth factor I receptor)
- Dnmt1 (DNA methyltransferase 1)
- Igf1 (insulin-like growth factor 1)
- Ube3a (ubiquitin protein ligase E3A)
- Mir7b (microRNA 7b)
- Htr2a (5-hydroxytryptamine (serotonin) receptor 2A)
- Nr3c2 (nuclear receptor subfamily 3, group C, member 2)
- Oprl1 (opioid receptor-like 1)
- Hsd11b2 (hydroxysteroid 11-beta dehydrogenase 2)
- Setd7 (SET domain containing (lysine methyltransferase) 7)
- Rasgrf1 (RAS protein-specific guanine nucleotide-releasing factor 1)
- Ank3 (ankyrin 3, epithelial)
- Nos1 (nitric oxide synthase 1, neuronal)
- Ehmt2 (euchromatic histone lysine N-methyltransferase 2)
- Hdac4 (histone deacetylase 4)
- Bpifa1 (BPI fold containing family A, member 1)
- Gabrg2 (gamma-aminobutyric acid type A receptor, subunit gamma 2)
- Mat2a (methionine adenosyltransferase 2A)
- C3 (complement component 3)
- Apoe (apolipoprotein E)
- Gabrb3 (GABRB3, gamma-aminobutyric acid type A receptor subunit beta 3)
- Hc (hemolytic complement)
- Tlr4 (toll-like receptor 4)
- Rhoa (ras homolog family member A)
- Dio3 (deiodinase, iodothyronine type III)
- Dnmt3b (DNA methyltransferase 3B)
- Pomc (pro-opiomelanocortin-alpha)
- Pnoc (prepronociceptin)
- Mecp2 (methyl CpG binding protein 2)
- Avp (arginine vasopressin)
- Arhgef10 (Rho guanine nucleotide exchange factor 10)
- Slc6a4 (solute carrier family 6 (neurotransmitter transporter, serotonin), member 4)
- Oprk1 (opioid receptor, kappa 1)
- Rps6ka1 (ribosomal protein S6 kinase A1)
- Mtr (5-methyltetrahydrofolate-homocysteine methyltransferase)
- Camk2a (calcium/calmodulin-dependent protein kinase II alpha)

Disease: alcohol-induced mental disorder
Disorders stemming from the misuse and abuse of alcohol.
Identifier: DOID:251
Synonyms: alcohol-induced disorder; alcohol-induced disorders
Parent terms: is a substance-induced psychosis; is a Alcohol-Induced Disorders, Nervous System
Child terms with annotated genes: fetal alcohol spectrum disorder (46); alcoholic psychosis (1)
